Organism: Hydrogenobacter thermophilus TK-6. Proteins placed by automatic annotation (unreviewed entries).

Member: ribonucleoside-diphosphate reductase (EC 1.17.4.1). Genes: nrdA (HTH_0024, D3DF89), nrdF (HTH_0025, D3DF90)
  a 2'-deoxyribonucleoside 5'-diphosphate + [thioredoxin]-disulfide + H2O = a ribonucleoside 5'-diphosphate + [thioredoxin]-dithiol [RHEA:23252]

Pathway: DNA replication (genetic information processing) in Hydrogenobacter thermophilus TK-6.
